Coenzyme metabolism > thiamine pyrophosphate biosynthesis > hydroxymethylpyrimidine diphosphate biosynthesis > bifunctional hydroxymethylpyrimidine kinase and thiamine-phosphate diphosphorylase (Th1)
Sorghum bicolor, MapMan bin assignment (PLAZA 5.0)

Identifier: 7.2.1.2
Parent bin: Coenzyme metabolism > thiamine pyrophosphate biosynthesis > hydroxymethylpyrimidine diphosphate biosynthesis

Genes assigned to this bin (1):
- LOC8084752 (probable thiamine biosynthetic bifunctional enzyme, chloroplastic)
